# Tryptophan Metabolism (PW685015)

Organism: Providencia alcalifaciens DSM 30120
Category: Metabolic
Propagated by homology from PW000815

## Summary
The biosynthesis of L-tryptophan begins with L-glutamine interacting with a chorismate through a anthranilate synthase which results in a L-glutamic acid, a pyruvic acid, a hydrogen ion and a 2-aminobenzoic acid. The aminobenzoic acid interacts with a phosphoribosyl pyrophosphate through an anthranilate synthase component II resulting in a pyrophosphate and a N-(5-phosphoribosyl)-anthranilate. The latter compound is then metabolized by an indole-3-glycerol phosphate synthase / phosphoribosylanthranilate isomerase resulting in a 1-(o-carboxyphenylamino)-1-deoxyribulose 5'-phosphate. This compound then interacts with a hydrogen ion through a indole-3-glycerol phosphate synthase / phosphoribosylanthranilate isomerase resulting in the release of carbon dioxide, a water molecule and a (1S,2R)-1-C-(indol-3-yl)glycerol 3-phosphate. The latter compound then interacts with a D-glyceraldehyde 3-phosphate and an Indole. The indole interacts with an L-serine through a tryptophan synthase, β subunit dimer resulting in a water molecule and an L-tryptophan. The metabolism of L-tryptophan starts with L-tryptophan being dehydrogenated by a tryptophanase / L-cysteine desulfhydrase resulting in the release of a hydrogen ion, an Indole and a 2-aminoacrylic acid. The latter compound is isomerized into a 2-iminopropanoate. This compound then interacts with a water molecule and a hydrogen ion spontaneously resulting in the release of an Ammonium and a pyruvic acid. The pyruvic acid then interacts with a coenzyme A through a NAD driven pyruvate dehydrogenase complex resulting in the release of a NADH, a carbon dioxide and an Acetyl-CoA

## Proteins
Aminodeoxychorismate synthase; Anthranilate phosphoribosyltransferase; Porphobilinogen deaminase; Tryptophan synthase alpha chain; Cysteine synthase; Tryptophanase

## Genes in the diagram
trpD, hemC, ushA

## Compounds and other labels in the diagram
(1S,2R)-1-C-(indol-3-yl)glycerol 3-phosphate; 1-(o-carboxyphenylamino)-1'-deoxyribulose 5'-phosphate; 2-Aminoacrylic acid; 2-Aminobenzoic acid; 2-iminopropanoate; Acetyl-CoA; Ammonium; Anthranilate phosphoribosyltransferase; Carbon dioxide; Chorismate; Coenzyme A; D-Glutamine; D-Glyceraldehyde 3-phosphate; Hydrogen Ion; Indole; L-Glutamic acid; L-Glutamine; L-Serine; L-Tryptophan;  N-(5-phosphoribosyl)-anthranilate; NAD; NADH; Phosphoribosyl pyrophosphate; Pyrophosphate; Pyruvic acid; Water

## Reactions among these elements
1. 2-Aminoacrylic acid => 2-iminopropanoate
2. 2-iminopropanoate + Water + Hydrogen Ion => Ammonium + Pyruvic acid
3. NAD + Coenzyme A + Pyruvic acid => Acetyl-CoA + Carbon dioxide + NADH
4. 2-Aminobenzoic acid + Phosphoribosyl pyrophosphate => Pyrophosphate +  N-(5-phosphoribosyl)-anthranilate; enzyme: Anthranilate phosphoribosyltransferase